Organism: Mus musculus
Source: Rat Genome Database disease ontology annotations
Evidence codes: ISO sequence orthology

Genes annotated directly (1):
- Otud6b (OTU domain containing 6B): ISO from OMIM; ISO from ClinVar PMID:25741868

Disease: Intellectual Developmental Disorder with Dysmorphic Facies, Seizures, and Distal Limb Anomalies
An autosomal recessive severe multisystem disorder characterized by poor overall growth, developmental delay, early-onset seizures, intellectual disability, and dysmorphic features. (OMIM)
Identifier: DOID:9000505
Synonyms: IDDFSDA; OTUD6B-related condition; OTUD6B-RELATED DISORDERS
Parent terms: is a intellectual disability; is a epilepsy; is a Facies; is a Congenital Limb Deformities; is a Craniofacial Abnormalities
